# RNA processing > RNA modification > pseudouridylation

Organism: Triticum turgidum
Source: MapMan bin assignment (PLAZA 5.0)

RNA processing > RNA modification > pseudouridylation > tRNA pseudouridine synthase (TruA) (12):
TRITD4Bv1G104730, TRITD1Av1G075040, TRITD6Bv1G146840, TRITD4Av1G072560, TRITD7Av1G255360, TRITD5Av1G081860, TRITD7Bv1G205330, TRITD3Bv1G030400, TRITD6Av1G160860, TRITD5Bv1G067650, TRITD3Av1G026350, TRITD1Bv1G081390

RNA processing > RNA modification > pseudouridylation > tRNA pseudouridine synthase (TruB) (2):
TRITD1Bv1G005950 TRITD1Av1G005000

RNA processing > RNA modification > pseudouridylation > tRNA pseudouridine synthase (TruD) (4):
TRITD1Av1G192020, TRITD3Av1G197580, TRITD1Bv1G182220, TRITD3Bv1G182000

RNA processing > RNA modification > pseudouridylation > dual-specificity tRNA/rRNA pseudouridine synthase (RluA) (11):
TRITD5Av1G219690 TRITD7Av1G271460 TRITD4Bv1G125580 TRITD5Bv1G044590 TRITD7Bv1G064140 TRITD5Bv1G098320 TRITD5Bv1G217400 TRITD5Av1G118430 TRITD5Av1G047690 TRITD2Av1G237690 TRITD7Av1G096790

RNA processing > RNA modification > pseudouridylation > tRNA pseudouridine synthase (Pus10) (2):
TRITD2Bv1G201430, TRITD2Av1G239630

Identifier: 16.5.3
Parent bin: RNA processing > RNA modification
Child terms with annotated genes: RNA processing > RNA modification > pseudouridylation > tRNA pseudouridine synthase (TruA) (12); RNA processing > RNA modification > pseudouridylation > tRNA pseudouridine synthase (TruB) (2); RNA processing > RNA modification > pseudouridylation > tRNA pseudouridine synthase (TruD) (4); RNA processing > RNA modification > pseudouridylation > dual-specificity tRNA/rRNA pseudouridine synthase (RluA) (11); RNA processing > RNA modification > pseudouridylation > tRNA pseudouridine synthase (Pus10) (2)
